Histidine metabolism in Pontibacter lucknowensis DM9
Subsystem of EMBL GEMs Pontibacter lucknowensis DM9, a genome-scale metabolic model of Pontibacter lucknowensis DM9. It holds 15 reactions and 16 genes.
The model file names no subsystems; reactions are grouped by the subsystem or pathway that their identifiers have in BiGG, VMH, KEGG or MetaCyc, so a group may be only a fragment of its pathway.

reaction | equation | compartment | EC | gene rule | PMID
ALLTAHr: Allantoate amidinohydrolase  reversible | Allantoate + H2O <=> (-)-Ureidoglycolate + Urea | cytosol | 3.5.3.4 | WP_076421442.1 | -
PRPPS: Phosphoribosylpyrophosphate synthetase | ATP + Alpha-D-Ribose 5-phosphate <=> AMP + H+ + 5-Phospho-alpha-D-ribose 1-diphosphate | cytosol | 2.7.6.1 | WP_007657501.1 | -
ATPPRT: ATP phosphoribosyltransferase | ATP + 5-Phospho-alpha-D-ribose 1-diphosphate => Diphosphate + 1-(5-Phosphoribosyl)-ATP | cytosol | 2.4.2.17 | WP_076421745.1 | -
PRATPP: Phosphoribosyl-ATP pyrophosphatase | H2O + 1-(5-Phosphoribosyl)-ATP => H+ + Diphosphate + 1-(5-Phosphoribosyl)-AMP | cytosol | 3.6.1.31 | WP_076422114.1 or WP_076422117.1 | -
PRAMPC: Phosphoribosyl-AMP cyclohydrolase | H2O + 1-(5-Phosphoribosyl)-AMP => 1-(5-Phosphoribosyl)-5-[(5-phosphoribosylamino)methylideneamino]imidazole-4-carboxamide | cytosol | 3.5.4.19 | WP_076422114.1 or WP_076422117.1 | -
PRMICI: 1-(5-phosphoribosyl)-5-[(5-phosphoribosylamino)methylideneamino)imidazole-4-carboxamide isomerase | 1-(5-Phosphoribosyl)-5-[(5-phosphoribosylamino)methylideneamino]imidazole-4-carboxamide <=> 5-[(5-phospho-1-deoxyribulos-1-ylamino)methylideneamino]-1-(5-phosphoribosyl)imidazole-4-carboxamide | cytosol | 5.3.1.16 | WP_007661120.1 | -
IG3PS: Imidazole-glycerol-3-phosphate synthase | L-Glutamine + 5-[(5-phospho-1-deoxyribulos-1-ylamino)methylideneamino]-1-(5-phosphoribosyl)imidazole-4-carboxamide => 5-Amino-1-(5-Phospho-D-ribosyl)imidazole-4-carboxamide + D-erythro-1-(Imidazol-4-yl)glycerol 3-phosphate + L-Glutamate + H+ | cytosol | 4.1.3.- | WP_076421755.1 or (WP_076421755.1 and WP_076423081.1) | -
IGPDH: Imidazoleglycerol-phosphate dehydratase | D-erythro-1-(Imidazol-4-yl)glycerol 3-phosphate => H2O + 3-(Imidazol-4-yl)-2-oxopropyl phosphate | cytosol | 4.2.1.19 | WP_076421747.1 | -
HSTPT: Histidinol-phosphate transaminase | L-Glutamate + 3-(Imidazol-4-yl)-2-oxopropyl phosphate => 2-Oxoglutarate + L-Histidinol phosphate | cytosol | 2.6.1.9 | WP_076421746.1 | -
HISTP: Histidinol-phosphatase | H2O + L-Histidinol phosphate => L-Histidinol + Phosphate | cytosol | 3.1.3.15 | WP_076421337.1 or WP_076421747.1 | -
HISTD: Histidinol dehydrogenase | H2O + L-Histidinol + 2 NAD+ => 3 H+ + L-Histidine + 2 NADH | cytosol | 1.1.1.23 | WP_076422114.1 | -
HISDr: Histidase r | L-Histidine => Ammonium + Urocanate | cytosol | 4.3.1.3 | WP_076423090.1 | -
URCN: Urocanase | H2O + Urocanate => 4-Imidazolone-5-propanoate | cytosol | 4.2.1.49 | WP_051017801.1 | -
IZPN: Imidazolonepropionase | H2O + 4-Imidazolone-5-propanoate => H+ + N-Formimidoyl-L-glutamate | cytosol | 3.5.2.7 | WP_076422460.1 | -
FGLU: Formimidoylglutamase | H+ + H2O + N-Formimidoyl-L-glutamate => L-Glutamate + Formamide | cytosol | 3.5.3.8 | WP_007660384.1 or WP_076423023.1 | -

Genes: WP_076421442.1, WP_076421745.1, WP_007660384.1, WP_076423023.1, WP_076423090.1, WP_076422114.1, WP_076421337.1, WP_076421747.1, WP_076421746.1, WP_076421755.1, WP_076423081.1, WP_076422460.1, WP_076422117.1, WP_007661120.1, WP_007657501.1, WP_051017801.1